Aminoacyl-tRNA biosynthesis - Chitinophaga pollutisoli
KEGG pathway cpol00970
Organism: Chitinophaga pollutisoli (Prokaryotes > Bacteria > Bacteroidota > Chitinophaga)
Derived from the reference map by orthology, which does not show that the pathway is active here.
Only part of this genome's gene assignments is listed here.
Class: Genetic Information Processing > Translation

Reactions
L-Tyrosine => L-Tyrosyl-tRNA(Tyr). ATP + L-Tyrosine + tRNA(Tyr) <=> AMP + Diphosphate + L-Tyrosyl-tRNA(Tyr) (R02918, EC 6.1.1.1). Catalysed by tyrosyl-tRNA synthetase: tyrS (WJU16_09110).
L-Alanine => L-Alanyl-tRNA. ATP + L-Alanine + tRNA(Ala) <=> AMP + Diphosphate + L-Alanyl-tRNA (R03038, EC 6.1.1.7). Catalysed by alanyl-tRNA synthetase: alaS (WJU16_14790).
L-Arginine => L-Arginyl-tRNA(Arg). ATP + L-Arginine + tRNA(Arg) <=> AMP + Diphosphate + L-Arginyl-tRNA(Arg) (R03646, EC 6.1.1.19). Catalysed by arginyl-tRNA synthetase: argS (WJU16_06300).
L-Asparagine => L-Asparaginyl-tRNA(Asn). ATP + L-Asparagine + tRNA(Asn) <=> AMP + Diphosphate + L-Asparaginyl-tRNA(Asn) (R03648, EC 6.1.1.22). Catalysed by asparaginyl-tRNA synthetase: asnS (WJU16_11760).
L-Asparaginyl-tRNA(Asn) => L-Aspartyl-tRNA(Asn). L-Asparaginyl-tRNA(Asn) + L-Glutamate + Orthophosphate + ADP <=> L-Aspartyl-tRNA(Asn) + L-Glutamine + ATP + H2O (R04212, EC 6.3.5.6). Catalysed by aspartyl-tRNA(Asn)/glutamyl-tRNA(Gln) amidotransferase subunit A: gatA (WJU16_16390); aspartyl-tRNA(Asn)/glutamyl-tRNA(Gln) amidotransferase subunit B: gatB (WJU16_14770).
L-Cysteine => L-Cysteinyl-tRNA(Cys). ATP + L-Cysteine + tRNA(Cys) <=> AMP + Diphosphate + L-Cysteinyl-tRNA(Cys) (R03650, EC 6.1.1.16). Catalysed by cysteinyl-tRNA synthetase: cysS (WJU16_14070).
Glutaminyl-tRNA => L-Glutamyl-tRNA(Gln). Glutaminyl-tRNA + L-Glutamate + Orthophosphate + ADP <=> L-Glutamyl-tRNA(Gln) + L-Glutamine + ATP + H2O (R03905, EC 6.3.5.7). Catalysed by aspartyl-tRNA(Asn)/glutamyl-tRNA(Gln) amidotransferase subunit A: gatA; aspartyl-tRNA(Asn)/glutamyl-tRNA(Gln) amidotransferase subunit B: gatB.
L-Histidine => L-Histidyl-tRNA(His). ATP + L-Histidine + tRNA(His) <=> AMP + Diphosphate + L-Histidyl-tRNA(His) (R03655, EC 6.1.1.21). Catalysed by histidyl-tRNA synthetase: hisS (WJU16_17020).
L-Isoleucine => L-Isoleucyl-tRNA(Ile). ATP + L-Isoleucine + tRNA(Ile) <=> AMP + Diphosphate + L-Isoleucyl-tRNA(Ile) (R03656, EC 6.1.1.5). Catalysed by isoleucyl-tRNA synthetase: ileS (WJU16_15010).
L-Leucine => L-Leucyl-tRNA. ATP + L-Leucine + tRNA(Leu) <=> AMP + Diphosphate + L-Leucyl-tRNA (R03657, EC 6.1.1.4). Catalysed by leucyl-tRNA synthetase: leuS (WJU16_15915).
L-Lysine => L-Lysyl-tRNA. ATP + L-Lysine + tRNA(Lys) <=> AMP + Diphosphate + L-Lysyl-tRNA (R03658, EC 6.1.1.6). Catalysed by lysyl-tRNA synthetase, class II: lysS (WJU16_11860).
L-Methionine => L-Methionyl-tRNA. ATP + L-Methionine + tRNA(Met) <=> AMP + Diphosphate + L-Methionyl-tRNA (R03659, EC 6.1.1.10). Catalysed by methionyl-tRNA synthetase: metG (WJU16_09765).
L-Methionyl-tRNA + 10-Formyltetrahydrofolate <=> Tetrahydrofolate + N-Formylmethionyl-tRNA (R03940, EC 2.1.2.9). Catalysed by methionyl-tRNA formyltransferase: fmt (WJU16_20020).
L-Phenylalanine => L-Phenylalanyl-tRNA(Phe). ATP + L-Phenylalanine + tRNA(Phe) <=> AMP + Diphosphate + L-Phenylalanyl-tRNA(Phe) (R03660, EC 6.1.1.20). Catalysed by phenylalanyl-tRNA synthetase alpha chain: pheS (WJU16_13025); phenylalanyl-tRNA synthetase beta chain: pheT (WJU16_10010).
L-Proline => L-Prolyl-tRNA(Pro). ATP + L-Proline + tRNA(Pro) <=> AMP + Diphosphate + L-Prolyl-tRNA(Pro) (R03661, EC 6.1.1.15). Catalysed by prolyl-tRNA synthetase: proS (WJU16_04320).
L-Serine => L-Seryl-tRNA(Ser). ATP + L-Serine + tRNA(Ser) <=> AMP + Diphosphate + L-Seryl-tRNA(Ser) (R03662, EC 6.1.1.11). Catalysed by seryl-tRNA synthetase: serS (WJU16_15570).
L-Threonine => L-Threonyl-tRNA(Thr). ATP + L-Threonine + tRNA(Thr) <=> AMP + Diphosphate + L-Threonyl-tRNA(Thr) (R03663, EC 6.1.1.3). Catalysed by threonyl-tRNA synthetase: thrS (WJU16_00070).
L-Tryptophan => L-Tryptophanyl-tRNA(Trp). ATP + L-Tryptophan + tRNA(Trp) <=> AMP + Diphosphate + L-Tryptophanyl-tRNA(Trp) (R03664, EC 6.1.1.2). Catalysed by tryptophanyl-tRNA synthetase: trpS (WJU16_09090).
L-Aspartate => L-Aspartyl-tRNA(Asp). tRNA(Asp) + L-Aspartate + ATP <=> L-Aspartyl-tRNA(Asp) + Diphosphate + AMP (R05577, EC 6.1.1.12). Catalysed by aspartyl-tRNA synthetase: aspS (WJU16_10550).
L-Glutamate => L-Glutamyl-tRNA(Glu). tRNA(Glu) + L-Glutamate + ATP <=> L-Glutamyl-tRNA(Glu) + Diphosphate + AMP (R05578, EC 6.1.1.17). Catalysed by glutamyl-tRNA synthetase: gltX (WJU16_15435).
L-Serine => L-Seryl-tRNA(Sec). ATP + L-Serine + tRNA(Sec) <=> AMP + Diphosphate + L-Seryl-tRNA(Sec) (R08218, EC 6.1.1.11). Catalysed by seryl-tRNA synthetase: serS.

Other genes on the map
WJU16_16970: tRNA-Ile [K14227]
WJU16_16995: tRNA-Ile [K14227]
WJU16_16125: tRNA-Leu [K14228]
WJU16_12935: tRNA-Ile [K14230]
WJU16_18855: tRNA-Tyr [K14236]
